# Secondary bile acid biosynthesis - Bacteroides uniformis
KEGG pathway bun00121
Organism: Bacteroides uniformis (Prokaryotes > Bacteria > Bacteroidota > Bacteroides)
Genes are placed on KEGG's reference pathway by orthology. The organism may not use every step.
Class: Metabolism > Lipid metabolism

Genes
- Bun01g_25460: choloylglycine hydrolase [K01442; EC 3.5.1.24]
